D-ribose degradation in Actinacidiphila rubida

Class: Carbohydrate metabolism. Proteins placed by automatic annotation (unreviewed entries).

Sub-pathway: D-ribose 5-phosphate from beta-D-ribopyranose
Step 2 of 2: ribokinase (EC 2.7.1.15). Genes: rbsK (SAMN05216267_103138, A0A1H8QSR9)
  D-ribose + ATP = D-ribose 5-phosphate + ADP + H(+) [RHEA:13697]
